1914243.6 (emmamglass/ProbioticsAndWomensHealth): Ether lipid metabolism
Organism: Citrobacter europaeus
3 reactions and 3 genes.
The model file names no subsystems; reactions are grouped by the subsystem or pathway that their identifiers have in BiGG, VMH, KEGG or MetaCyc, so a group may be only a fragment of its pathway.
Identifiers like nhl:Nhal_1635 are KEGG genes, often of other species, which seem to stand in for this genome's matching genes.

1. R07385, EC 3.1.4.4
   Plasmenylethanolamine + H2O ⇌ 2-Acyl-1-(1-alkenyl)-sn-glycero-3-phosphate + H+ + Aminoethanol  (cytosol)
   Genes: nhl:Nhal_1635 or atx:GCD22_02887

2. Plasmanylcholine 2-acylhydrolase, EC 3.1.1.4
   1-Radyl-2-acyl-sn-glycero-3-phosphocholine + H2O ⇌ Carboxylic acid + 1-Alkyl-sn-glycero-3-phosphocholine + H+  (cytosol)
   Genes: cbra:A6J81_16705

3. Plasmenylethanolamine 2-acylhydrolase, EC 3.1.1.4
   H2O + Plasmenylethanolamine ⇌ 1-Alkenylglycerophosphoethanolamine + Carboxylic acid + H+  (cytosol)
   Genes: cbra:A6J81_16705